Organism: Thermomicrobium roseum DSM 5159, genome GCF_000021685.1 (Other_Bacteria); 7 of 12 orthologous groups of one pathway present.

- MenF, Isochorismate synthase (COG1169; EC 5.4.4.2): TRD_RS10400 (WP_012642614.1, 461 aa)
  chorismate = isochorismate
- MenD, 2-succinyl-5-enolpyruvyl-6-hydroxy-3-cyclohexene-1-carboxylate synthase (COG1165; EC 2.2.1.9): TRD_RS10395 (WP_012642667.1, 583 aa)
  isochorismate + 2-oxoglutarate + H(+) = 5-enolpyruvoyl-6-hydroxy-2-succinyl-cyclohex-3-ene-1-carboxylate + CO2
- MenH, 2-succinyl-6-hydroxy-2,4-cyclohexadiene-1-carboxylate synthase (COG0596; EC 4.2.99.20): TRD_RS02590 (WP_012641964.1, 278 aa), TRD_RS06530 (WP_015922339.1, 281 aa), TRD_RS10390 (WP_041437253.1, 280 aa), TRD_RS11690 (WP_012643161.1, 292 aa), TRD_RS12510 (WP_012642615.1, 292 aa), TRD_RS13330 (WP_012642499.1, 371 aa), TRD_RS13345 (WP_012642579.1, 285 aa), TRD_RS13855 (WP_012642884.1, 281 aa), TRD_RS15060 (WP_012641747.1, 252 aa)
  5-enolpyruvoyl-6-hydroxy-2-succinyl-cyclohex-3-ene-1-carboxylate = (1R,6R)-6-hydroxy-2-succinyl-cyclohexa-2,4-diene-1-carboxylate + pyruvate
- MenE/FadK, O-succinylbenzoic acid-CoA ligase (COG0318; EC 6.2.1.26): TRD_RS09705 (WP_012642483.1, 572 aa), TRD_RS10585 (WP_012642951.1, 487 aa), TRD_RS10685 (WP_012642559.1, 538 aa), TRD_RS12735 (WP_012642939.1, 584 aa), TRD_RS12915 (WP_226980744.1, 562 aa)
  2-succinylbenzoate + ATP + CoA = 2-succinylbenzoyl-CoA + AMP + diphosphate
- MenB, 1,4-dihydroxy-2-naphthoyl-CoA synthase (COG0447; EC 4.1.3.36): TRD_RS10565 (WP_012643270.1, 275 aa)
  2-succinylbenzoyl-CoA + H(+) = 1,4-dihydroxy-2-naphthoyl-CoA + H2O
- FadM, 1,4-dihydroxy-2-naphthoyl-CoA hydrolase (COG0824; EC 3.1.2.28): TRD_RS00570 (WP_169302273.1, 144 aa), TRD_RS13890 (WP_012642452.1, 147 aa)
  1,4-dihydroxy-2-naphthoyl-CoA + H2O = 1,4-dihydroxy-2-naphthoate + CoA + H(+)
- MenA, 1,4-dihydroxy-2-naphthoate polyprenyltransferase (COG1575; EC 2.5.1.74): TRD_RS10570 (WP_012642727.1, 307 aa)
  an all-trans-polyprenyl diphosphate + 1,4-dihydroxy-2-naphthoate + H(+) = a 2-demethylmenaquinol + CO2 + diphosphate
Not found in this genome: MenC (COG1441), MqnA (COG1427), Add (COG1816), MtnN (COG0775), MqnD (COG2107)

Pathway or system: Menaquinone biosynthesis.
